Organism: Marinobacter salsuginis. Proteins placed by automatic annotation (unreviewed entries).

Sub-pathway: CoA from (R)-pantothenate
Step 1 of 5: pantothenate kinase (EC 2.7.1.33). Genes: coaX (MS5N3_34900, A0A5M3PTI3)
  (R)-pantothenate + ATP = (R)-4'-phosphopantothenate + ADP + H(+) [RHEA:16373]
Step 3 of 5: phosphopantothenoylcysteine decarboxylase (EC 4.1.1.36); phosphopantothenate--cysteine ligase (CTP) (EC 6.3.2.5). Genes: coaBC (MS5N3_15000, A0A5M3PMV4)
  N-[(R)-4-phosphopantothenoyl]-L-cysteine + H(+) = (R)-4'-phosphopantetheine + CO2 [RHEA:16793]
  (R)-4'-phosphopantothenate + L-cysteine + CTP = N-[(R)-4-phosphopantothenoyl]-L-cysteine + CMP + diphosphate + H(+) [RHEA:19397]
Step 4 of 5: pantetheine-phosphate adenylyltransferase (EC 2.7.7.3). Genes: coaD (MS5N3_15120, A0A5M3Q1B9)
  (R)-4'-phosphopantetheine + ATP + H(+) = 3'-dephospho-CoA + diphosphate [RHEA:19801]
Step 5 of 5: dephospho-CoA kinase (EC 2.7.1.24). Genes: coaE (MS5N3_06300, A0A5M3PK75)
  3'-dephospho-CoA + ATP = ADP + CoA + H(+) [RHEA:18245]

Pathway: coenzyme A biosynthesis (cofactor biosynthesis) in Marinobacter salsuginis.
